# Protein homeostasis > ubiquitin-proteasome system > 26S proteasome > 19S regulatory particle > ATPase components > regulatory component RPT2

Organism: Chenopodium quinoa
Source: MapMan bin assignment (PLAZA 5.0)

Genes assigned to this bin (4):
- LOC110721091 (26S proteasome regulatory subunit 4 homolog A-like)
- LOC110731855 (26S proteasome regulatory subunit 4 homolog A)
- AUR62039996
- LOC110728105 (26S proteasome regulatory subunit 4 homolog A-like)

Identifier: 19.2.5.2.1.2
Parent bin: Protein homeostasis > ubiquitin-proteasome system > 26S proteasome > 19S regulatory particle > ATPase components
